One subsystem of AGORA2 Enterococcus faecalis ERR1203928, a genome-scale metabolic model of Enterococcus faecalis ERR1203928, version 2.01: 10 reactions and 8 genes.

- L-aspartate + ATP → 4-Phospho-L-aspartate + ADP in the cytosol. aspartate kinase, irreversible, encoded by ERR1203928.contigs.RAST.CDS.999.
- L-Aspartate 4-semialdehyde + NADP+ + phosphate ⇌ 4-Phospho-L-aspartate + H+ + NADPH in the cytosol. aspartate-semialdehyde dehydrogenase (EC 1.2.1.11), encoded by ERR1203928.contigs.RAST.CDS.1871.
- S-Aminomethyldihydrolipoylprotein + 5,6,7,8-Tetrahydrofolate → Dihydrolipolprotein + 5,10-Methylenetetrahydrofolate + Ammonium in the cytosol. glycine cleavage complex (EC 2.1.2.10), encoded by ERR1203928.contigs.RAST.CDS.2550 and unknown gene.
- Dihydrolipolprotein + NAD+ → H+ + Lipoylprotein + NADH in the cytosol. glycine-cleavage complex (EC 1.8.1.4), encoded by (ERR1203928.contigs.RAST.CDS.2550 and unknown genes and ERR1203928.contigs.RAST.CDS.2550).
- L-serine + 5,6,7,8-Tetrahydrofolate ⇌ Glycine + H2O + 5,10-Methylenetetrahydrofolate in the cytosol. Glycine Hydroxymethyltransferase, Reversible (EC 2.1.2.1), encoded by ERR1203928.contigs.RAST.CDS.2565.
- L-homoserine + NAD+ ⇌ L-Aspartate 4-semialdehyde + H+ + NADH in the cytosol. homoserine dehydrogenase (NADH) (EC 1.1.1.3), encoded by ERR1203928.contigs.RAST.CDS.2485.
- L-homoserine + NADP+ ⇌ L-Aspartate 4-semialdehyde + H+ + NADPH in the cytosol. homoserine dehydrogenase (NADPH) (EC 1.1.1.3), encoded by ERR1203928.contigs.RAST.CDS.2485.
- ATP + L-homoserine → ADP + H+ + O-phosphonato-L-homoserine(2-) in the cytosol. homoserine kinase (EC 2.7.1.39), encoded by ERR1203928.contigs.RAST.CDS.2483.
- H2O + O-phosphonato-L-homoserine(2-) → phosphate + L-threonine in the cytosol. Threonine Synthase (EC 4.2.3.1), encoded by ERR1203928.contigs.RAST.CDS.2484.
- Pyruvate + L-serine ⇌ L-alanine + 3-hydroxypyruvate in the cytosol. serine-pyruvate aminotransferase (EC 2.6.1.51), encoded by ERR1203928.contigs.RAST.CDS.1224 and ERR1203928.contigs.RAST.CDS.1224.

Subsystem: Glycine, serine, alanine, and threonine metabolism